Glutathione metabolism in Fusarium fujikuroi IMI 58289

Class: Sulfur metabolism. Proteins placed by automatic annotation (unreviewed entries).

Member: glutathione gamma-glutamate hydrolase (EC 3.4.19.13); gamma-glutamyltransferase (EC 2.3.2.2). Genes: FFUJ_03940 (S0DQU3), FFUJ_08338 (S0EAD0)
  glutathione + H2O = L-cysteinylglycine + L-glutamate [RHEA:28807]
  an N-terminal (5-L-glutamyl)-[peptide] + an alpha-amino acid = 5-L-glutamyl amino acid + an N-terminal L-alpha-aminoacyl-[peptide] [RHEA:23904]
  an S-substituted glutathione + H2O = an S-substituted L-cysteinylglycine + L-glutamate [RHEA:59468]
